# Alanine, aspartate and glutamate metabolism - Fastidiosipila sanguinis
KEGG pathway fsa00250
Organism: Fastidiosipila sanguinis (Prokaryotes > Bacteria > Clostridia > Fastidiosipila)
Projected from a reference pathway through KEGG orthologs, so not all of it need apply to this organism.
Class: Metabolism > Amino acid metabolism

Reactions:
* L-Glutamine => Ammonia + L-Glutamate. L-Glutamine + H2O <=> L-Glutamate + Ammonia (R00256, EC 3.5.1.2). Catalysed by glutaminase: glsA (C5Q98_05755).
* Pyruvate => L-Alanine. L-Alanine + NAD+ + H2O <=> Pyruvate + Ammonia + NADH + H+ (R00396, EC 1.4.1.1). Catalysed by alanine dehydrogenase: ald (C5Q98_04595).
* L-Aspartate => L-Asparagine. ATP + L-Aspartate + Ammonia <=> AMP + Diphosphate + L-Asparagine (R00483, EC 6.3.1.1). Catalysed by aspartate--ammonia ligase: C5Q98_00635.
* L-Asparagine => L-Aspartate. L-Asparagine + H2O <=> L-Aspartate + Ammonia (R00485, EC 3.5.1.1). Catalysed by L-asparaginase: C5Q98_01865.
